Organism: Allium sativum
Source: MapMan bin assignment (PLAZA 5.0)

Genes assigned to this bin (6):
Asa0G02024, Asa1G02738, Asa2G01326, Asa7G04914, Asa7G05646, Asa8G01715

MapMan bin: Solute transport > carrier-mediated transport > APC superfamily > metal cation transporter (NRAMP)
Identifier: 24.2.3.10
Parent bin: Solute transport > carrier-mediated transport > APC superfamily
